Kifc3
Organism: Mus musculus (translated from human by orthology)
Identifier: O35231
Protein name: Kinesin-like protein KIFC3

Regulation collected from pathway and interaction resources:
- Binding partners, no direction known: Airim [HuRI, IntAct; PMID 21516116, 25416956]; Bysl [HuRI, IntAct; PMID 30886144, 32296183]; Cog7 [HINT, HuRI, IntAct; PMID 26871637, 32296183]; Krt6a [HINT, HuRI; PMID 25910212]; Krt6b [HINT, HuRI; PMID 25910212]; Mtus2 [HuRI, IntAct; PMID 30886144, 32296183]; Psmb1 [HuRI, IntAct; PMID 25416956, 31515488]; Rad51d [HINT, HuRI, IntAct; PMID 25910212, 25416956, 31515488]; Stx11 [HuRI, IntAct; PMID 30886144, 32296183]; Tle5 [HuRI, InnateDB; PMID 25416956]; Zgpat [HINT, HuRI, IntAct; PMID 26871637, 21516116, 25416956, 32296183]